Organism: Rosa multiflora
Source: RmultifloraCyc enzyme list, placed on PMN pathways by enzyme name (computationally predicted pathway/genome database)

Reactions in order:
1. L-homoserine + ATP => H+ + O-phospho-L-homoserine + ADP (EC 2.7.1.39)
   enzyme: homoserine kinase, encoded by RMU_SC0006173.1_G000036, RMU_SC0020792.1_G000001, RMU_SC0030424.1_G000001
2. O-phospho-L-homoserine + H2O => phosphate + L-threonine (EC 4.2.3.1)
   enzyme: threonine synthase, encoded by RMU_SC0005789.1_G000001, RMU_CO8042306.1_G000001, RMU_CO8170908.1_G000001, RMU_SC0009300.1_G000001, RMU_CO8374445.1_G000001, RMU_CO8387495.1_G000001

Genes (9): RMU_SC0006173.1_G000036, RMU_SC0020792.1_G000001, RMU_SC0030424.1_G000001, RMU_SC0005789.1_G000001, RMU_CO8042306.1_G000001, RMU_CO8170908.1_G000001, RMU_SC0009300.1_G000001, RMU_CO8374445.1_G000001, RMU_CO8387495.1_G000001

Pathway name: L-threonine biosynthesis

Identifier: HOMOSER-THRESYN-PWY
Pathway class: L-threonine Biosynthesis
Part of: superpathway of L-threonine biosynthesis; superpathway of L-isoleucine biosynthesis I; superpathway of L-lysine, L-threonine and L-methionine biosynthesis II
Linked pathways: L-threonine -> L-isoleucine biosynthesis I (from threonine); L-homoserine -> L-homoserine biosynthesis
Evidence in the reference record: experimental

Summary (from the reference record of this pathway):
General Background: The amino-acid L-aspartate is central to the synthesis of several other amino-acids (see superpathway of lysine, threonine and methionine biosynthesis II), amongst those is L-threonine. Although the pathway presented here starts from L-homoserine, the branch point in aspartate metabolism leading to threonine is O-phospho-L-homoserine. The conversion of L-homoserine into L-threonine involves two enzymes: homoserine kinase and threonine synthase. Both of these steps are catalyzed in the chloroplast.
